Pathway: Monobactam biosynthesis - Flagellimonas cixiensis
KEGG pathway fcx00261
Organism: Flagellimonas cixiensis (Prokaryotes > Bacteria > Bacteroidota > Flagellimonas)
Projected from a reference pathway through KEGG orthologs, so not all of it need apply to this organism.
Only part of this genome's gene assignments is listed here.
Class: Metabolism > Biosynthesis of other secondary metabolites

Reactions
  L-Aspartate => 4-Phospho-L-aspartate. ATP + L-Aspartate <=> ADP + 4-Phospho-L-aspartate (R00480, EC 2.7.2.4). Catalysed by bifunctional aspartokinase / homoserine dehydrogenase 1: thrA (ABT310_09365), thrA (ABT310_11530).
  Sulfate => Adenylyl sulfate. ATP + Sulfate <=> Diphosphate + Adenylyl sulfate (R00529, EC 2.7.7.4). Catalysed by sulfate adenylyltransferase subunit 2: cysD (ABT310_09390).
  Pyruvate + L-Aspartate 4-semialdehyde => (2S,4S)-4-Hydroxy-2,3,4,5-tetrahydrodipicolinate. L-Aspartate 4-semialdehyde + Pyruvate <=> (2S,4S)-4-Hydroxy-2,3,4,5-tetrahydrodipicolinate + H2O (R10147, EC 4.3.3.7). Catalysed by 4-hydroxy-tetrahydrodipicolinate synthase: dapA (ABT310_15000).
  (2S,4S)-4-Hydroxy-2,3,4,5-tetrahydrodipicolinate => 2,3,4,5-Tetrahydrodipicolinate. 2,3,4,5-Tetrahydrodipicolinate + NAD+ + H2O <=> (2S,4S)-4-Hydroxy-2,3,4,5-tetrahydrodipicolinate + NADH + H+ (R04198, EC 1.17.1.8). Catalysed by 4-hydroxy-tetrahydrodipicolinate reductase: dapB (ABT310_01160).
  (2S,4S)-4-Hydroxy-2,3,4,5-tetrahydrodipicolinate => 2,3,4,5-Tetrahydrodipicolinate. 2,3,4,5-Tetrahydrodipicolinate + NADP+ + H2O <=> (2S,4S)-4-Hydroxy-2,3,4,5-tetrahydrodipicolinate + NADPH + H+ (R04199, EC 1.17.1.8). Catalysed by 4-hydroxy-tetrahydrodipicolinate reductase: dapB.
